Receptor: Lypd3
Organism: Rattus norvegicus
Protein name: Ly6/PLAUR domain-containing protein 3

Ligands in cell-cell communication lists:
1. Agr2: listed by ConnectomeDB2025; inferred from the human pair; PMID 32140067